N(7)-methylguanine-tRNA biosynthesis in Gemmata massiliana

Class: tRNA modification. Proteins placed by automatic annotation (unreviewed entries).

Member: tRNA (guanine(46)-N(7))-methyltransferase (EC 2.1.1.33). Genes: trmB (SOIL9_24360, A0A6P2D1S7)
  guanosine(46) in tRNA + S-adenosyl-L-methionine = N(7)-methylguanosine(46) in tRNA + S-adenosyl-L-homocysteine [RHEA:42708]
